Organism: Parasphingopyxis marina. Proteins placed by automatic annotation (unreviewed entries).

Sub-pathway: sn-glycerol 3-phosphate from glycerol
Step 1 of 1: glycerol kinase (EC 2.7.1.30). Genes: glpK (H6P80_07190, A0A842HY86)
  glycerol + ATP = sn-glycerol 3-phosphate + ADP + H(+) [RHEA:21644]

Pathway: glycerol degradation via glycerol kinase pathway (polyol metabolism) in Parasphingopyxis marina.
